Fe-Mo cofactor biosynthesis in Neorhizobium galegae bv. orientalis str. HAMBI 540

Class: Cofactor biosynthesis. Proteins placed by automatic annotation (unreviewed entries).

Other members. Genes: nifN (RG540_PA10460, A0A068SZU1), nifB (RG540_PA10560, A0A068SZV0), nifE (RG540_PA10450, A0A068T0Z4)
